Pathway: Fatty acid biosynthesis - Paraflavitalea soli
KEGG pathway pseg00061
Organism: Paraflavitalea soli (Prokaryotes > Bacteria > Bacteroidota > Paraflavitalea)
Projected from a reference pathway through KEGG orthologs, so not all of it need apply to this organism.
Class: Metabolism > Lipid metabolism

Fatty acid biosynthesis, elongation (module M00083, complete in this genome):
1. Acetyl-[acyl-carrier protein] + Malonyl-[acyl-carrier protein] => Acetoacetyl-[acp]. Acetyl-[acyl-carrier protein] + Malonyl-[acyl-carrier protein] <=> Acetoacetyl-[acp] + CO2 + Acyl-carrier protein (R04355, EC 2.3.1.179). Catalysed by 3-oxoacyl-[acyl-carrier-protein] synthase II: fabF (D3H65_00220), fabF (D3H65_20460).
2. Acetoacetyl-[acp] <=> (3R)-3-Hydroxybutanoyl-[acyl-carrier protein]. (3R)-3-Hydroxybutanoyl-[acyl-carrier protein] + NADP+ <=> Acetoacetyl-[acp] + NADPH + H+ (R04533, EC 1.1.1.100). Catalysed by 3-oxoacyl-[acyl-carrier protein] reductase: fabG (D3H65_24525), D3H65_00285, D3H65_30710, D3H65_19200.
3. (3R)-3-Hydroxybutanoyl-[acyl-carrier protein] <=> But-2-enoyl-[acyl-carrier protein]. (3R)-3-Hydroxybutanoyl-[acyl-carrier protein] <=> But-2-enoyl-[acyl-carrier protein] + H2O (R04428, EC 4.2.1.59). Catalysed by UDP-3-O-[3-hydroxymyristoyl] N-acetylglucosamine deacetylase / 3-hydroxyacyl-[acyl-carrier-protein] dehydratase: D3H65_27090.
4. But-2-enoyl-[acyl-carrier protein] <=> Butyryl-[acp]. Butyryl-[acp] + NAD+ <=> But-2-enoyl-[acyl-carrier protein] + NADH + H+ (R04429, EC 1.3.1.9). Catalysed by enoyl-[acyl-carrier protein] reductase I: D3H65_27875. Alternatively: Butyryl-[acp] + NADP+ <=> But-2-enoyl-[acyl-carrier protein] + NADPH + H+ (R04430, EC 1.3.1.10). Catalysed by enoyl-[acyl-carrier protein] reductase I: D3H65_27875.
5. Butyryl-[acp] + Malonyl-[acyl-carrier protein] => 3-Oxohexanoyl-[acp]. Butyryl-[acp] + Malonyl-[acyl-carrier protein] <=> 3-Oxohexanoyl-[acp] + CO2 + Acyl-carrier protein (R04952, EC 2.3.1.179). Catalysed by 3-oxoacyl-[acyl-carrier-protein] synthase II: fabF.
6. 3-Oxohexanoyl-[acp] <=> (3R)-3-Hydroxyhexanoyl-[acyl-carrier protein]. (3R)-3-Hydroxyhexanoyl-[acyl-carrier protein] + NADP+ <=> 3-Oxohexanoyl-[acp] + NADPH + H+ (R04953, EC 1.1.1.100). Catalysed by 3-oxoacyl-[acyl-carrier protein] reductase: fabG, D3H65_00285, D3H65_30710, D3H65_19200.
7. (3R)-3-Hydroxyhexanoyl-[acyl-carrier protein] <=> trans-Hex-2-enoyl-[acp]. (3R)-3-Hydroxyhexanoyl-[acyl-carrier protein] <=> trans-Hex-2-enoyl-[acp] + H2O (R04954, EC 4.2.1.59). Catalysed by UDP-3-O-[3-hydroxymyristoyl] N-acetylglucosamine deacetylase / 3-hydroxyacyl-[acyl-carrier-protein] dehydratase: D3H65_27090.
8. trans-Hex-2-enoyl-[acp] <=> Hexanoyl-[acp]. Hexanoyl-[acp] + NAD+ <=> trans-Hex-2-enoyl-[acp] + NADH + H+ (R04955, EC 1.3.1.9). Catalysed by enoyl-[acyl-carrier protein] reductase I: D3H65_27875. Alternatively: Hexanoyl-[acp] + NADP+ <=> trans-Hex-2-enoyl-[acp] + NADPH + H+ (R04956, EC 1.3.1.10). Catalysed by enoyl-[acyl-carrier protein] reductase I: D3H65_27875.
9. Hexanoyl-[acp] + Malonyl-[acyl-carrier protein] => 3-Oxooctanoyl-[acp]. Hexanoyl-[acp] + Malonyl-[acyl-carrier protein] <=> 3-Oxooctanoyl-[acp] + CO2 + Acyl-carrier protein (R04957, EC 2.3.1.179). Catalysed by 3-oxoacyl-[acyl-carrier-protein] synthase II: fabF.
10. 3-Oxooctanoyl-[acp] <=> (3R)-3-Hydroxyoctanoyl-[acyl-carrier protein]. (3R)-3-Hydroxyoctanoyl-[acyl-carrier protein] + NADP+ <=> 3-Oxooctanoyl-[acp] + NADPH + H+ (R04536, EC 1.1.1.100). Catalysed by 3-oxoacyl-[acyl-carrier protein] reductase: fabG, D3H65_00285, D3H65_30710, D3H65_19200.
11. (3R)-3-Hydroxyoctanoyl-[acyl-carrier protein] <=> trans-Oct-2-enoyl-[acp]. (3R)-3-Hydroxyoctanoyl-[acyl-carrier protein] <=> trans-Oct-2-enoyl-[acp] + H2O (R04537, EC 4.2.1.59). Catalysed by UDP-3-O-[3-hydroxymyristoyl] N-acetylglucosamine deacetylase / 3-hydroxyacyl-[acyl-carrier-protein] dehydratase: D3H65_27090.
12. trans-Oct-2-enoyl-[acp] <=> Octanoyl-[acp]. Octanoyl-[acp] + NAD+ <=> trans-Oct-2-enoyl-[acp] + NADH + H+ (R04958, EC 1.3.1.9). Catalysed by enoyl-[acyl-carrier protein] reductase I: D3H65_27875. Alternatively: Octanoyl-[acp] + NADP+ <=> trans-Oct-2-enoyl-[acp] + NADPH + H+ (R04959, EC 1.3.1.10). Catalysed by enoyl-[acyl-carrier protein] reductase I: D3H65_27875.
13. Octanoyl-[acp] + Malonyl-[acyl-carrier protein] => 3-Oxodecanoyl-[acp]. Octanoyl-[acp] + Malonyl-[acyl-carrier protein] <=> 3-Oxodecanoyl-[acp] + CO2 + Acyl-carrier protein (R04960, EC 2.3.1.179). Catalysed by 3-oxoacyl-[acyl-carrier-protein] synthase II: fabF.
14. 3-Oxodecanoyl-[acp] <=> (3R)-3-Hydroxydecanoyl-[acyl-carrier protein]. (3R)-3-Hydroxydecanoyl-[acyl-carrier protein] + NADP+ <=> 3-Oxodecanoyl-[acp] + NADPH (R04534, EC 1.1.1.100). Catalysed by 3-oxoacyl-[acyl-carrier protein] reductase: fabG, D3H65_00285, D3H65_30710, D3H65_19200.
15. (3R)-3-Hydroxydecanoyl-[acyl-carrier protein] <=> trans-Dec-2-enoyl-[acp]. (3R)-3-Hydroxydecanoyl-[acyl-carrier protein] <=> trans-Dec-2-enoyl-[acp] + H2O (R04535, EC 4.2.1.59). Catalysed by UDP-3-O-[3-hydroxymyristoyl] N-acetylglucosamine deacetylase / 3-hydroxyacyl-[acyl-carrier-protein] dehydratase: D3H65_27090.
16. trans-Dec-2-enoyl-[acp] <=> Decanoyl-[acp]. Decanoyl-[acp] + NAD+ <=> trans-Dec-2-enoyl-[acp] + NADH + H+ (R04961, EC 1.3.1.9). Catalysed by enoyl-[acyl-carrier protein] reductase I: D3H65_27875. Alternatively: Decanoyl-[acp] + NADP+ <=> trans-Dec-2-enoyl-[acp] + NADPH + H+ (R04962, EC 1.3.1.10). Catalysed by enoyl-[acyl-carrier protein] reductase I: D3H65_27875.
17. Decanoyl-[acp] + Malonyl-[acyl-carrier protein] => 3-Oxododecanoyl-[acp]. Decanoyl-[acp] + Malonyl-[acyl-carrier protein] <=> 3-Oxododecanoyl-[acp] + CO2 + Acyl-carrier protein (R04963, EC 2.3.1.179). Catalysed by 3-oxoacyl-[acyl-carrier-protein] synthase II: fabF.
18. 3-Oxododecanoyl-[acp] <=> (3R)-3-Hydroxydodecanoyl-[acyl-carrier protein]. (3R)-3-Hydroxydodecanoyl-[acyl-carrier protein] + NADP+ <=> 3-Oxododecanoyl-[acp] + NADPH + H+ (R04964, EC 1.1.1.100). Catalysed by 3-oxoacyl-[acyl-carrier protein] reductase: fabG, D3H65_00285, D3H65_30710, D3H65_19200.
19. (3R)-3-Hydroxydodecanoyl-[acyl-carrier protein] <=> trans-Dodec-2-enoyl-[acp]. (3R)-3-Hydroxydodecanoyl-[acyl-carrier protein] <=> trans-Dodec-2-enoyl-[acp] + H2O (R04965, EC 4.2.1.59). Catalysed by UDP-3-O-[3-hydroxymyristoyl] N-acetylglucosamine deacetylase / 3-hydroxyacyl-[acyl-carrier-protein] dehydratase: D3H65_27090.
20. trans-Dodec-2-enoyl-[acp] <=> Dodecanoyl-[acyl-carrier protein]. Dodecanoyl-[acyl-carrier protein] + NAD+ <=> trans-Dodec-2-enoyl-[acp] + NADH + H+ (R04724, EC 1.3.1.9). Catalysed by enoyl-[acyl-carrier protein] reductase I: D3H65_27875. Alternatively: Dodecanoyl-[acyl-carrier protein] + NADP+ <=> trans-Dodec-2-enoyl-[acp] + NADPH + H+ (R04725, EC 1.3.1.10). Catalysed by enoyl-[acyl-carrier protein] reductase I: D3H65_27875.
21. Dodecanoyl-[acyl-carrier protein] + Malonyl-[acyl-carrier protein] => 3-Oxotetradecanoyl-[acp]. Dodecanoyl-[acyl-carrier protein] + Malonyl-[acyl-carrier protein] <=> 3-Oxotetradecanoyl-[acp] + CO2 + Acyl-carrier protein (R04726, EC 2.3.1.179). Catalysed by 3-oxoacyl-[acyl-carrier-protein] synthase II: fabF.
22. 3-Oxotetradecanoyl-[acp] <=> (3R)-3-Hydroxytetradecanoyl-[acyl-carrier protein]. (3R)-3-Hydroxytetradecanoyl-[acyl-carrier protein] + NADP+ <=> 3-Oxotetradecanoyl-[acp] + NADPH + H+ (R04566, EC 1.1.1.100). Catalysed by 3-oxoacyl-[acyl-carrier protein] reductase: fabG, D3H65_00285, D3H65_30710, D3H65_19200.
23. (3R)-3-Hydroxytetradecanoyl-[acyl-carrier protein] <=> trans-Tetradec-2-enoyl-[acp]. (3R)-3-Hydroxytetradecanoyl-[acyl-carrier protein] <=> trans-Tetradec-2-enoyl-[acp] + H2O (R04568, EC 4.2.1.59). Catalysed by UDP-3-O-[3-hydroxymyristoyl] N-acetylglucosamine deacetylase / 3-hydroxyacyl-[acyl-carrier-protein] dehydratase: D3H65_27090.
24. trans-Tetradec-2-enoyl-[acp] <=> Tetradecanoyl-[acp]. Tetradecanoyl-[acp] + NAD+ <=> trans-Tetradec-2-enoyl-[acp] + NADH + H+ (R04966, EC 1.3.1.9). Catalysed by enoyl-[acyl-carrier protein] reductase I: D3H65_27875. Alternatively: Tetradecanoyl-[acp] + NADP+ <=> trans-Tetradec-2-enoyl-[acp] + NADPH + H+ (R04967, EC 1.3.1.10). Catalysed by enoyl-[acyl-carrier protein] reductase I: D3H65_27875.
25. Tetradecanoyl-[acp] + Malonyl-[acyl-carrier protein] => 3-Oxohexadecanoyl-[acp]. Tetradecanoyl-[acp] + Malonyl-[acyl-carrier protein] <=> 3-Oxohexadecanoyl-[acp] + CO2 + Acyl-carrier protein (R04968, EC 2.3.1.179). Catalysed by 3-oxoacyl-[acyl-carrier-protein] synthase II: fabF.
26. 3-Oxohexadecanoyl-[acp] <=> (3R)-3-Hydroxypalmitoyl-[acyl-carrier protein]. (3R)-3-Hydroxypalmitoyl-[acyl-carrier protein] + NADP+ <=> 3-Oxohexadecanoyl-[acp] + NADPH + H+ (R04543, EC 1.1.1.100). Catalysed by 3-oxoacyl-[acyl-carrier protein] reductase: fabG, D3H65_00285, D3H65_30710, D3H65_19200.
27. (3R)-3-Hydroxypalmitoyl-[acyl-carrier protein] <=> trans-Hexadec-2-enoyl-[acp]. (3R)-3-Hydroxypalmitoyl-[acyl-carrier protein] <=> trans-Hexadec-2-enoyl-[acp] + H2O (R04544, EC 4.2.1.59). Catalysed by UDP-3-O-[3-hydroxymyristoyl] N-acetylglucosamine deacetylase / 3-hydroxyacyl-[acyl-carrier-protein] dehydratase: D3H65_27090.
28. trans-Hexadec-2-enoyl-[acp] <=> Hexadecanoyl-[acp]. Hexadecanoyl-[acp] + NAD+ <=> trans-Hexadec-2-enoyl-[acp] + NADH + H+ (R04969, EC 1.3.1.9). Catalysed by enoyl-[acyl-carrier protein] reductase I: D3H65_27875. Alternatively: Hexadecanoyl-[acp] + NADP+ <=> trans-Hexadec-2-enoyl-[acp] + NADPH + H+ (R04970, EC 1.3.1.10). Catalysed by enoyl-[acyl-carrier protein] reductase I: D3H65_27875.

Fatty acid biosynthesis, initiation (module M00082, complete in this genome):
1. Acetyl-CoA <=> Malonyl-CoA. ATP + Acetyl-CoA + HCO3- <=> ADP + Orthophosphate + Malonyl-CoA (R00742, EC 6.4.1.2). Catalysed by acetyl-CoA carboxylase, biotin carboxylase subunit: accC (D3H65_20115); acetyl-CoA carboxylase carboxyl transferase subunit alpha: D3H65_16065; acetyl-CoA carboxylase carboxyl transferase subunit beta: D3H65_13860; acetyl-CoA carboxylase biotin carboxyl carrier protein: accB (D3H65_20120).
2. Malonyl-CoA => Malonyl-[acyl-carrier protein]. Malonyl-CoA + Acyl-carrier protein <=> CoA + Malonyl-[acyl-carrier protein] (R01626, EC 2.3.1.39). Catalysed by [acyl-carrier-protein] S-malonyltransferase: fabD (D3H65_29230).
3. From the substrate of step 1: Acetyl-CoA => Acetyl-[acyl-carrier protein]. Reaction R01624. No gene is listed for this step.
4. Acetyl-[acyl-carrier protein] + Malonyl-[acyl-carrier protein] => Acetoacetyl-[acp]. Reaction R04355 (fabF), as in step 1 of module M00083.
- Alternative to steps 3-4: Acetyl-CoA + Malonyl-[acyl-carrier protein] => Acetoacetyl-[acp]. Acetyl-CoA + Malonyl-[acyl-carrier protein] <=> Acetoacetyl-[acp] + CoA + CO2 (R10707, EC 2.3.1.180). Catalysed by 3-oxoacyl-[acyl-carrier-protein] synthase III: D3H65_05255, D3H65_07805, D3H65_22115, D3H65_29250.

Further reactions:
- Hexadecanoic acid => Palmitoyl-CoA. ATP + Hexadecanoic acid + CoA <=> AMP + Palmitoyl-CoA + Diphosphate (R01280, EC 6.2.1.3). Catalysed by long-chain-fatty-acid---CoA ligase: D3H65_24645.
- Acyl-[acyl-carrier protein] + Malonyl-[acyl-carrier protein] => 3-Oxoacyl-[acyl-carrier protein]. Acyl-[acyl-carrier protein] + Malonyl-[acyl-carrier protein] <=> 3-Oxoacyl-[acyl-carrier protein] + CO2 + Acyl-carrier protein (R02768, EC 2.3.1.179). Catalysed by 3-oxoacyl-[acyl-carrier-protein] synthase II: fabF.
- 3-Oxoacyl-[acyl-carrier protein] <=> (3R)-3-Hydroxyacyl-[acyl-carrier protein]. (3R)-3-Hydroxyacyl-[acyl-carrier protein] + NADP+ <=> 3-Oxoacyl-[acyl-carrier protein] + NADPH + H+ (R02767, EC 1.1.1.100). Catalysed by 3-oxoacyl-[acyl-carrier protein] reductase: fabG, D3H65_00285, D3H65_30710, D3H65_19200.
- (3R)-3-Hydroxyacyl-[acyl-carrier protein] <=> trans-2,3-Dehydroacyl-[acyl-carrier protein]. (3R)-3-Hydroxyacyl-[acyl-carrier protein] <=> trans-2,3-Dehydroacyl-[acyl-carrier protein] + H2O (R10208, EC 4.2.1.59). Catalysed by UDP-3-O-[3-hydroxymyristoyl] N-acetylglucosamine deacetylase / 3-hydroxyacyl-[acyl-carrier-protein] dehydratase: D3H65_27090.
- trans-2,3-Dehydroacyl-[acyl-carrier protein] <=> Acyl-[acyl-carrier protein]. Acyl-[acyl-carrier protein] + NAD+ <=> trans-2,3-Dehydroacyl-[acyl-carrier protein] + NADH + H+ (R01403, EC 1.3.1.9). Catalysed by enoyl-[acyl-carrier protein] reductase I: D3H65_27875.
- trans-2,3-Dehydroacyl-[acyl-carrier protein] <=> Acyl-[acyl-carrier protein]. Acyl-[acyl-carrier protein] + NADP+ <=> trans-2,3-Dehydroacyl-[acyl-carrier protein] + NADPH + H+ (R01404, EC 1.3.1.10). Catalysed by enoyl-[acyl-carrier protein] reductase I: D3H65_27875.
- Hexadecanoyl-[acp] + Malonyl-[acyl-carrier protein] => 3-Oxostearoyl-[acp]. Hexadecanoyl-[acp] + Malonyl-[acyl-carrier protein] <=> 3-Oxostearoyl-[acp] + Acyl-carrier protein + CO2 (R07762, EC 2.3.1.179). Catalysed by 3-oxoacyl-[acyl-carrier-protein] synthase II: fabF.
- 3-Oxostearoyl-[acp] <=> (3R)-3-Hydroxyoctadecanoyl-[acyl-carrier protein]. 3-Oxostearoyl-[acp] + NADPH + H+ <=> (3R)-3-Hydroxyoctadecanoyl-[acyl-carrier protein] + NADP+ (R07763, EC 1.1.1.100). Catalysed by 3-oxoacyl-[acyl-carrier protein] reductase: fabG, D3H65_00285, D3H65_30710, D3H65_19200.
- (2E)-Octadecenoyl-[acp] <=> Octadecanoyl-[acyl-carrier protein]. (2E)-Octadecenoyl-[acp] + NADH + H+ <=> Octadecanoyl-[acyl-carrier protein] + NAD+ (R07765, EC 1.3.1.9). Catalysed by enoyl-[acyl-carrier protein] reductase I: D3H65_27875.
- Long-chain fatty acid => Long-chain acyl-CoA. ATP + Long-chain fatty acid + CoA <=> AMP + Diphosphate + Long-chain acyl-CoA (R00390, EC 6.2.1.3). Catalysed by long-chain-fatty-acid---CoA ligase: D3H65_24645.

Other genes on the map:
- D3H65_20455: acyl carrier protein [K02078]

Modules complete in this genome:
- beta-Oxidation, acyl-CoA synthesis (M00086)
- Fatty acid biosynthesis, initiation (M00082)
- Fatty acid biosynthesis, elongation (M00083)
